coenzyme A biosynthesis I (prokaryotic) in Scytosiphon promiscuus
Subsystem of fwgem Scytosiphon promiscuus MALE, a genome-scale metabolic model of Scytosiphon promiscuus. It holds 4 reactions and 9 genes.

1. phosphopantothenate--cysteine ligase (P-PANTOCYSLIG-RXN)
   (R)-4'-phosphopantothenate + L-cysteine + CTP → (R)-4'-phosphopantothenoyl-L-cysteine + diphosphate + CMP + H+  (cytosol)
   Genes: S_promiscuus_M_contig28_8377_1

2. N-[(R)-4'-Phosphopantothenoyl]-L-cysteine carboxy-lyase (P-PANTOCYSDECARB-RXN)
   H+ + (R)-4'-phosphopantothenoyl-L-cysteine → 4'-phosphopantetheine + CO2  (cytosol)
   Genes: (S_promiscuus_M_contig13_2392_1) or (S_promiscuus_M_contig31_10003_1) or (S_promiscuus_M_contig31_10100_1) or (S_promiscuus_M_contig22_6401_1)

3. ATP:pantetheine-4'-phosphate adenylyltransferase (PANTEPADENYLYLTRAN-RXN)
   H+ + 4'-phosphopantetheine + ATP → 3'-dephospho-CoA + diphosphate  (cytosol)
   Genes: (S_promiscuus_M_contig8_17998_1) or (S_promiscuus_M_contig5_14407_1) or (S_promiscuus_M_contig42_13153_1)

4. ATP:dephospho-CoA 3'-phosphotransferase (DEPHOSPHOCOAKIN-RXN)
   3'-dephospho-CoA + ATP → CoA + ADP + H+  (cytosol)
   Genes: (S_promiscuus_M_contig5_14407_1) or (S_promiscuus_M_contig8_17998_1) or (S_promiscuus_M_contig1_561_1)

Genes: S_promiscuus_M_contig5_14407_1, S_promiscuus_M_contig8_17998_1, S_promiscuus_M_contig1_561_1, S_promiscuus_M_contig13_2392_1, S_promiscuus_M_contig31_10003_1, S_promiscuus_M_contig31_10100_1, S_promiscuus_M_contig22_6401_1, S_promiscuus_M_contig28_8377_1, S_promiscuus_M_contig42_13153_1